Pathway: ABC transporters - Streptomyces globosus
KEGG pathway sgz02010
Organism: Streptomyces globosus (Prokaryotes > Bacteria > Actinomycetota > Streptomyces)
The steps and any description are KEGG's general ones. This genome's genes are matched to them by orthology.
Class: Environmental Information Processing > Membrane transport

The ATP-binding cassette (ABC) transporters form one of the largest known protein families, and are widespread in bacteria, archaea, and eukaryotes. They couple ATP hydrolysis to active transport of a wide variety of substrates such as ions, sugars, lipids, sterols, peptides, proteins, and drugs. The structure of a prokaryotic ABC transporter usually consists of three components; typically two integral membrane proteins each having six transmembrane segments, two peripheral proteins that bind and hydrolyze ATP, and a periplasmic (or lipoprotein) substrate-binding protein. Many of the genes for the three components form operons as in fact observed in many bacterial and archaeal genomes. On the other hand, in a typical eukaryotic ABC transporter, the membrane spanning protein and the ATP-binding protein are fused, forming a multi-domain protein with the membrane-spanning domain (MSD) and the nucleotide-binding domain (NBD).

Interactions and regulation (reference wiring, genes placed by orthology):
- Key: -> activation, -| inhibition, => induced expression, =| repressed expression, --- binding, -+- dissociation, ..> indirect effect, -/- lost interaction, ... state change.
- Orthophosphate is linked to the complex of C0216_29255 [pstB] + pstA + pstC + pstS (relation type not given)
- Teichoic acid is linked to the complex of C0216_10720 [tagH] + C0216_10715 [tagG] (relation type not given)
- Alkanesulfonate is linked to the complex of C0216_09340 [ssuB] + C0216_09335 [ssuC] + C0216_09345 [ssuA] (relation type not given)
- Hemine is linked to the complex of C0216_09690 [hrtA] + C0216_09685 [hrtB] (relation type not given)
- Oleandomycin is linked to the complex of C0216_14420 [oleC4]/C0216_24365 [oleC4] + C0216_14425 [oleC5]/C0216_24370 [oleC5] (relation type not given)
- Spermidine/Putrescine is linked to the complex of C0216_06950 [potA] + C0216_06955 [potB] + C0216_06960 [potC] + C0216_06910 [potD]/C0216_06945 [potD] (relation type not given)
- Thiamine is linked to the complex of C0216_06875 [thiQ] + C0216_06870 [thiP] + C0216_06865 [thiB] (relation type not given)
- Fe3+ is linked to the complex of C0216_12245 [afuC] + C0216_12240 [afuB] + C0216_12235 [afuA] (relation type not given)
- Molybdate is linked to the complex of modB + modA (relation type not given)
- L-Glutamate is linked to the complex of C0216_07390 [gluA] + C0216_07375 [gluD] + C0216_07380 [gluC] + C0216_07385 [gluB]/C0216_13375 [gluB] (relation type not given)
- Maltose/Maltodextrin is linked to C0216_28930 [msmX] (relation type not given)
- Betaine/Choline/L-Proline is linked to the complex of C0216_09985 [proV]/C0216_13740 [proV] + C0216_13745 [proW]/C0216_09990 [proW] + C0216_09995 [proX] (relation type not given)
- Betaine/Choline/L-Proline is linked to the complex of C0216_01795 [opuA] + C0216_01800 [opuBD]/C0216_01805 [opuBD] + C0216_01810 [opuC] (relation type not given)
- Galactose oligosaccharide/Cyclomaltodextrin/Maltodextrin is linked to the complex of C0216_28930 [msmX] + C0216_24135 [ganQ] + C0216_24140 [ganP] + C0216_24145 [cycB] (relation type not given)
- L-Valine/L-Leucine/L-Isoleucine is linked to the complex of C0216_23040 [livF] + C0216_23035 [livG] + C0216_23030 [livM] + C0216_23025 [livH] + C0216_23020 [livK]/C0216_28385 [livK] (relation type not given)
- Melibiose/Raffinose/Isomaltotriose is linked to C0216_28930 [msmX] (relation type not given)
- Mannitol/D-Sorbitol is linked to C0216_28930 [msmX] (relation type not given)
- D-Methionine is linked to the complex of C0216_21220 [metN] + C0216_21215 [metI] + C0216_21210 [metQ] (relation type not given)
- Sucrose/Maltose/alpha,alpha-Trehalose is linked to the complex of C0216_14570 [aglE]/C0216_26880 [aglE] + C0216_28930 [msmX] + C0216_14580 [aglG]/C0216_26890 [aglG] + C0216_14575 [aglF]/C0216_26885 [aglF] (relation type not given)
- Oligopeptide is linked to the complex of C0216_04520 [oppF]/C0216_04550 [oppF] + C0216_04515 [oppD]/C0216_04545 [oppD] + C0216_04510 [oppC]/C0216_04540 [oppC] + C0216_04505 [oppB]/C0216_04535 [oppB] + C0216_04500 [oppA]/C0216_04530 [oppA]/C0216_29515 [oppA] (relation type not given)
- alpha,alpha-Trehalose/Maltose is linked to C0216_13915 [thuE]/C0216_14560 [thuE] (relation type not given)
- N-Acetyl-D-glucosamine is linked to the complex of C0216_08865 [ngcG] + C0216_08860 [ngcF] + ngcE (relation type not given)
- Cellobiose is linked to the complex of C0216_28930 [msmX] + C0216_15115 [cebG] + C0216_15120 [cebF] + C0216_15125 [cebE] (relation type not given)
- Chitobiose is linked to the complex of C0216_11660 [chiG] + C0216_11655 [chiF] + C0216_11650 [chiE] (relation type not given)
- alpha-1,5-L-Arabinobiose/alpha-1,5-L-Arabinotriose/alpha-1,5-L-Arabinotetraose is linked to C0216_28930 [msmX] (relation type not given)
- Chitobiose is linked to the complex of C0216_05070 [dasC] + C0216_05065 [dasB] + C0216_05060 [dasA]/C0216_12595 [dasA] + C0216_28930 [msmX] (relation type not given)
- Coelichelin/Fe-enterobactin is linked to the complex of C0216_26175 [desE]/C0216_10020 [fagD]/C0216_10865 [fagD] + C0216_10045 [fepD]/C0216_10870 [fepD]/C0216_22220 [fepD] + fecE/C0216_10055 [fepC]/C0216_22210 [fepC] + C0216_10050 [fepG]/C0216_10875 [fepG]/C0216_22215 [fepG] (relation type not given)
- D-Glucose/D-Mannose is linked to C0216_28930 [msmX] (relation type not given)
- Adenosine/Inosine/Uridine is linked to the complex of C0216_03595 [bmpA] + C0216_03610 [nupC] + C0216_03600 [nupA] + C0216_03605 [nupB] (relation type not given)
- Zinc cation is linked to the complex of C0216_10830 [znuC]/C0216_25160 [znuC] + C0216_10825 [znuB]/C0216_25165 [znuB] + C0216_10820 [znuA]/C0216_25155 [znuA] (relation type not given)
- D-Xylose is linked to the complex of C0216_08880 [xylG] + C0216_08885 [xylH] + C0216_08875 [xylF] (relation type not given)
- AI-2/D-Ribose/D-Xylose is linked to the complex of C0216_20205 [rbsA] + C0216_20200 [rbsC] + C0216_20195 [rbsB] (relation type not given)
- Cobalt ion is linked to the complex of cbiQ + C0216_06130 [cbiM]/C0216_27595 [cbiM] + C0216_06115 [cbiO]/C0216_27585 [cbiO] + C0216_06125 [cbiN] (relation type not given)
- Nickel is linked to the complex of cbiQ + C0216_06130 [cbiM]/C0216_27595 [cbiM] + C0216_06115 [cbiO]/C0216_27585 [cbiO] (relation type not given)
- Biotin is linked to C0216_25745 [bioY] (relation type not given)
- Biotin is linked to the complex of C0216_24605 [ecfT] + C0216_25745 [bioY] (relation type not given)

Genes:
- C0216_09345: sulfate ABC transporter substrate-binding protein [K15553]
- C0216_09335: ABC transporter permease [K15554]
- C0216_09340: ABC transporter ATP-binding protein [K15555; EC 7.6.2.14]
- modA (C0216_18740): molybdate ABC transporter substrate-binding protein [K02020]
- modB (C0216_18745): molybdate ABC transporter permease subunit [K02017, K02018; EC 7.3.2.5]
- C0216_12235: iron ABC transporter substrate-binding protein [K02012]
- C0216_12240: iron ABC transporter permease [K02011]
- C0216_12245: ABC transporter ATP-binding protein [K02010; EC 7.2.2.7]
- C0216_06865: thiamine ABC transporter substrate-binding protein [K02064]
- C0216_06870: iron ABC transporter permease [K02063]
- C0216_06875: iron ABC transporter ATP-binding protein [K02062; EC 7.6.2.15]
- C0216_06910: spermidine/putrescine ABC transporter substrate-binding protein [K11069]
- C0216_06945: spermidine/putrescine ABC transporter substrate-binding protein [K11069]
- C0216_06960: ABC transporter permease [K11070]
- C0216_06955: ABC transporter permease [K11071]
- C0216_06950: spermidine/putrescine ABC transporter ATP-binding protein [K11072; EC 7.6.2.11]
- C0216_09995: glycine/betaine ABC transporter substrate-binding protein [K02002]
- C0216_13745: glycine/betaine ABC transporter permease [K02001]
- C0216_09990: glycine/betaine ABC transporter permease [K02001]
- C0216_09985: glycine/betaine ABC transporter ATP-binding protein [K02000; EC 7.6.2.9]
- C0216_13740: glycine/betaine ABC transporter ATP-binding protein [K02000; EC 7.6.2.9]
- C0216_01810: amino acid ABC transporter substrate-binding protein [K05845]
- C0216_01800: ABC transporter permease [K05846]
- C0216_01805: ABC transporter permease [K05846]
- C0216_01795: ABC transporter ATP-binding protein [K05847; EC 7.6.2.9]
- C0216_28930: sugar ABC transporter ATP-binding protein [K10112; EC 7.5.2.-]
- C0216_24145: sugar ABC transporter substrate-binding protein [K15770]
- C0216_24140: sugar ABC transporter permease [K15771]
- C0216_24135: ABC transporter permease [K15772]
- C0216_14570: carbohydrate ABC transporter substrate-binding protein [K10232]
- C0216_26880: carbohydrate ABC transporter substrate-binding protein [K10232]
- C0216_14575: sugar ABC transporter permease [K10233]
- C0216_26885: sugar ABC transporter permease [K10233]
- C0216_14580: carbohydrate ABC transporter permease [K10234]
- C0216_26890: carbohydrate ABC transporter permease [K10234]
- C0216_13915: ABC transporter substrate-binding protein [K10236]
- C0216_14560: ABC transporter substrate-binding protein [K10236]
- ngcE (C0216_08855): carbohydrate ABC transporter, N-acetylglucosamine/diacetylchitobiose-binding protein [K10200]
- C0216_08860: sugar ABC transporter permease [K10201]
- C0216_08865: carbohydrate ABC transporter permease [K10202]
- C0216_15125: carbohydrate ABC transporter substrate-binding protein [K10240]
- C0216_15120: sugar ABC transporter permease [K10241]
- C0216_15115: carbohydrate ABC transporter permease [K10242]
- C0216_05060: sugar transporter [K17329]
- C0216_12595: sugar transporter [K17329]
- C0216_05065: sugar ABC transporter permease [K17330]
- C0216_05070: carbohydrate ABC transporter permease [K17331]
- C0216_11650: sugar ABC transporter substrate-binding protein [K17244]
- C0216_11655: sugar ABC transporter permease [K17245]
- C0216_11660: carbohydrate ABC transporter permease [K17246]
- C0216_03595: BMP family ABC transporter substrate-binding protein [K07335]
- C0216_03605: ABC transporter permease [K23535]
- C0216_03610: ABC transporter permease [K23536]
- C0216_03600: heme ABC transporter ATP-binding protein [K23537]
- C0216_20195: sugar ABC transporter substrate-binding protein [K10439]
- C0216_20200: ABC transporter permease [K10440]
- C0216_20205: sugar ABC transporter ATP-binding protein [K10441; EC 7.5.2.7]
- C0216_08875: ABC transporter substrate-binding protein [K10543]
- C0216_08885: sugar ABC transporter permease [K10544]
- C0216_08880: sugar ABC transporter ATP-binding protein [K10545; EC 7.5.2.10]
- pstS (C0216_29240): phosphate ABC transporter substrate-binding protein PstS [K02040]
- pstC (C0216_29245): phosphate ABC transporter permease subunit PstC [K02037]
- pstA (C0216_29250): phosphate ABC transporter permease PtsA [K02038]
- C0216_29255: phosphate ABC transporter ATP-binding protein [K02036; EC 7.3.2.1]
- C0216_07385: glutamate-binding protein [K10005]
- C0216_13375: glutamate-binding protein [K10005]
- C0216_07380: amino acid ABC transporter permease [K10006]
- C0216_07375: amino acid ABC transporter permease [K10007]
- C0216_07390: amino acid ABC transporter ATP-binding protein [K10008; EC 7.4.2.1]
- C0216_23020: branched-chain amino acid ABC transporter substrate-binding protein [K01999]
- C0216_28385: hypothetical protein [K01999]
- C0216_23025: branched-chain amino acid ABC transporter permease [K01997]
- C0216_23030: branched-chain amino acid ABC transporter permease [K01998]
- C0216_23035: ABC transporter ATP-binding protein [K01995]
- C0216_23040: ABC transporter ATP-binding protein [K01996]
- C0216_21210: metal ABC transporter substrate-binding protein [K02073]
- C0216_21215: ABC transporter permease [K02072]
- C0216_21220: methionine ABC transporter ATP-binding protein [K02071]
- C0216_04500: ABC transporter substrate-binding protein [K15580]
- C0216_04530: ABC transporter substrate-binding protein [K15580]
- C0216_29515: peptide ABC transporter substrate-binding protein [K15580]
- C0216_04505: ABC transporter permease [K15581]
- C0216_04535: ABC transporter permease [K15581]
- C0216_04510: ABC transporter permease [K15582]
- C0216_04540: ABC transporter permease [K15582]
- C0216_04515: methionine ABC transporter ATP-binding protein [K15583]
- C0216_04545: methionine ABC transporter ATP-binding protein [K15583]
- C0216_04520: peptide ABC transporter ATP-binding protein [K10823]
- C0216_04550: peptide ABC transporter ATP-binding protein [K10823]
- C0216_26175: ABC transporter substrate-binding protein [K25287]
- C0216_10020: iron-siderophore ABC transporter substrate-binding protein [K25286]
- C0216_10865: ABC transporter substrate-binding protein [K25286]
- C0216_10045: Fe(3+)-siderophore ABC transporter permease [K23186]
- C0216_10870: iron ABC transporter permease [K23186]
- C0216_22220: iron ABC transporter permease [K23186]
- C0216_10050: hypothetical protein [K23187]
- C0216_10875: iron-enterobactin ABC transporter permease [K23187]
- C0216_22215: hypothetical protein [K23187]
- C0216_10055: ABC transporter ATP-binding protein [K23188; EC 7.2.2.17, 7.2.2.-]
- fecE (C0216_10880): Fe(3+)-dicitrate ABC transporter ATP-binding protein [K23188; EC 7.2.2.17, 7.2.2.-]
- C0216_22210: ABC transporter ATP-binding protein [K23188; EC 7.2.2.17, 7.2.2.-]
- C0216_10820: ABC transporter substrate-binding protein [K09815]
- C0216_25155: zinc ABC transporter substrate-binding protein [K09815]
- C0216_10825: metal ABC transporter permease [K09816]
- C0216_25165: metal ABC transporter permease [K09816]
- C0216_10830: ABC transporter ATP-binding protein [K09817; EC 7.2.2.20]
- C0216_25160: ABC transporter [K09817; EC 7.2.2.20]
- C0216_06125: energy-coupling factor ABC transporter substrate-binding protein [K02009]
- C0216_06130: cobalamin biosynthesis protein CbiM [K02007]
- C0216_27595: cobalt ABC transporter permease [K02007]
- cbiQ (C0216_06120): cobalt ECF transporter T component CbiQ [K02008]
- cbiQ (C0216_27590): cobalt ECF transporter T component CbiQ [K02008]
- C0216_06115: ABC transporter ATP-binding protein [K02006]
- C0216_27585: cobalt ABC transporter ATP-binding protein [K02006]
- C0216_25745: biotin transporter BioY [K03523]
- C0216_24605: energy-coupling factor transporter transmembrane protein EcfT [K16785]
- C0216_10715: ABC transporter permease [K09692]
- C0216_10720: ABC transporter ATP-binding protein [K09693; EC 7.5.2.4]
- C0216_09685: ABC transporter permease [K09813]
- C0216_09690: ABC transporter ATP-binding protein [K09814; EC 7.6.2.-]
- C0216_14425: ABC transporter permease [K18233]
- C0216_24370: ABC transporter permease [K18233]
- C0216_14420: daunorubicin/doxorubicin resistance ABC transporter ATP-binding protein DrrA [K18232]
- C0216_24365: daunorubicin/doxorubicin resistance ABC transporter ATP-binding protein DrrA [K18232]
- C0216_26840: ABC transporter permease [K09811]
- ftsE (C0216_26845): cell division ATP-binding protein FtsE [K09812]
- C0216_25035: ABC transporter ATP-binding protein [K18887]
- C0216_25040: ABC transporter ATP-binding protein [K18888]
- C0216_30235: ABC transporter [K16014]
- C0216_14630: ABC transporter ATP-binding protein [K18230]
- C0216_16590: tylosin resistance protein TlrC [K18230]
- C0216_17280: ABC transporter ATP-binding protein [K18230]
